DNA replication in Anaerococcus tetradius

Class: Genetic information processing. Proteins placed by automatic annotation (unreviewed entries).

Member: ribonucleoside-diphosphate reductase (EC 1.17.4.1). Genes: HMPREF3200_00217 (A0A133KHV9), HMPREF3200_00220 (A0A133KHW1)
  a 2'-deoxyribonucleoside 5'-diphosphate + [thioredoxin]-disulfide + H2O = a ribonucleoside 5'-diphosphate + [thioredoxin]-dithiol [RHEA:23252]
